Plant polysaccharide degradation in Porphyromonas gingivalis TDC60
Subsystem of AGORA2 Porphyromonas gingivalis TDC60, a genome-scale metabolic model of Porphyromonas gingivalis TDC60, version 2.01. It holds 5 reactions and 7 genes.
Reactions are grouped by the subsystem they have in other AGORA2 strains.

1. UDP-apiose:apigenin 7-O-beta-D-glucoside 2-O-beta-D-apiofuranosyltransferase
   Apigenin 7-O-beta-D-glucoside + UDP-apiose ⇌ Apigenin 7-O-[beta-D-apiosyl-(1->2)-beta-D-glucoside] + H+ + UDP  (cytoplasm)
   Genes: PGTDC60_RS07135

2. a-galactosidase (melibiose), EC 3.2.1.22
   H2O + Melibiose → D-Galactose + D-glucose  (cytoplasm)
   Genes: WP_043889994.1 or PGTDC60_RS01585
   MetaNetX MNXR93706

3. a-galactosidase (stachyose), EC 3.2.1.22
   H2O + Stachyose ⇌ D-Galactose + Raffinose  (cytoplasm)
   Genes: WP_043889994.1 or PGTDC60_RS01585
   MetaNetX MNXR35877

4. Raffinose galactohydrolase, EC 3.2.1.22
   H2O + Raffinose → D-Galactose + Sucrose  (cytoplasm)
   Genes: PGTDC60_RS01585 or WP_043889994.1
   MetaNetX MNXR32322

5. sucrose hydrolyzing enzyme, EC 3.2.1.26
   H2O + Sucrose → D-Fructose + D-glucose  (cytoplasm)
   Genes: WP_043890016.1 or WP_043890015.1 or WP_043890139.1 or PGTDC60_RS00620
   MetaNetX MNXR93687

Genes: PGTDC60_RS07135, WP_043889994.1, PGTDC60_RS01585, WP_043890016.1, WP_043890015.1, WP_043890139.1, PGTDC60_RS00620